Homologous recombination - Fulvivirga ulvae
KEGG pathway fua03440
Organism: Fulvivirga ulvae (Prokaryotes > Bacteria > Bacteroidota > Fulvivirga)
The steps and any description are KEGG's general ones. This genome's genes are matched to them by orthology.
Class: Genetic Information Processing > Replication and repair

Homologous recombination (HR) is essential for the accurate repair of DNA double-strand breaks (DSBs), potentially lethal lesions. HR takes place in the late S-G2 phase of the cell cycle and involves the generation of a single-stranded region of DNA, followed by strand invasion, formation of a Holliday junction, DNA synthesis using the intact strand as a template, branch migration and resolution. It is investigated that RecA/Rad51 family proteins play a central role. The breast cancer susceptibility protein Brca2 and the RecQ helicase BLM (Bloom syndrome mutated) are tumor suppressors that maintain genome integrity, at least in part, through HR.

Genes
* recJ (LVD17_08995): single-stranded-DNA-specific exonuclease RecJ [K07462; EC 3.1.-.-]
* ssb (LVD17_00940): single-stranded DNA-binding protein [K03111]
* ssb (LVD17_01135): single-stranded DNA-binding protein [K03111]
* recF (LVD17_05920): DNA replication and repair protein RecF [K03629]
* recO (LVD17_13275): DNA repair protein RecO [K03584]
* recR (LVD17_13105): recombination mediator RecR [K06187]
* recA (LVD17_02570): recombinase RecA [K03553]
* polA (LVD17_07695): DNA polymerase I [K02335; EC 2.7.7.7]
* ruvA (LVD17_05750): Holliday junction branch migration protein RuvA [K03550]
* ruvB (LVD17_11005): Holliday junction branch migration DNA helicase RuvB [K03551; EC 5.6.2.4]
* ruvC (LVD17_18040): crossover junction endodeoxyribonuclease RuvC [K01159; EC 3.1.21.10]
* LVD17_02895: helix-turn-helix domain-containing protein [K03655; EC 5.6.2.4]
* recG (LVD17_09970): ATP-dependent DNA helicase RecG [K03655; EC 5.6.2.4]
* LVD17_00570: PHP domain-containing protein [K02337; EC 2.7.7.7]
* dnaE (LVD17_01345): DNA polymerase III subunit alpha [K02337; EC 2.7.7.7]
* dnaN (LVD17_01590): DNA polymerase III subunit beta [K02338; EC 2.7.7.7]
* dnaX (LVD17_03170): DNA polymerase III subunit gamma/tau [K02343; EC 2.7.7.7]
* holA (LVD17_24890): DNA polymerase III subunit delta [K02340; EC 2.7.7.7]
* LVD17_04655: DNA polymerase III subunit delta [K02341; EC 2.7.7.7]
* LVD17_09130: GIY-YIG nuclease family protein [K02342; EC 2.7.7.7]
* LVD17_12825: 3'-5' exonuclease [K02342; EC 2.7.7.7]
* LVD17_25105: 3'-5' exonuclease [K02342; EC 2.7.7.7]
* priA (LVD17_17725): primosomal protein N' [K04066; EC 5.6.2.4]
